One subsystem of 2781599.3 (emmamglass/ProbioticsAndWomensHealth), a genome-scale metabolic model of Streptococcus oriscaviae: 10 reactions and 11 genes.
The model file names no subsystems; reactions are grouped by the subsystem or pathway that their identifiers have in BiGG, VMH, KEGG or MetaCyc, so a group may be only a fragment of its pathway.
Identifiers like sga:GALLO_1472 are KEGG genes, often of other species, which seem to stand in for this genome's matching genes.

1. Phosphoribosyladenosine Triphosphate:Pyrophosphate Phosphoribosyltransferase, EC 2.4.2.17
   ATP + PRPP -> Phosphoribosyl-ATP + PPi + H+  (cytosol)
   Genes: sga:GALLO_1472 or sif:Sinf_1279

2. Phosphoribosyl-Atp Pyrophosphatase, EC 3.6.1.31
   H2O + Phosphoribosyl-ATP -> PPi + 2 H+ + Phosphoribosyl-AMP  (cytosol)
   Genes: ste:STER_1198

3. 1-(5-phospho-D-ribosyl)-AMP 1,6-hydrolase, EC 3.5.4.19
   Phosphoribosyl-AMP + H2O <-> phosphoribosylformiminoaicar-phosphate  (cytosol)
   Genes: sga:GALLO_1464

4. 1-(5-Phosphoribosyl)-5-[(5-Phosphoribosylamino)Methylideneamino]Imidazole-4-Carboxamide Ketol-Isomerase, EC 5.3.1.16
   phosphoribosylformiminoaicar-phosphate <-> phosphoribulosylformimino-AICAR-phosphate  (cytosol)
   Genes: smut:SMUGS5_05660

5. GLUTAMIDOTRANS-RXN, EC 2.4.2.-, 4.1.3.-, 4.3.2.10
   L-Glutamine + phosphoribulosylformimino-AICAR-phosphate -> D-erythro-imidazol-glycerol-phosphate + AICAR + L-Glutamate + H+  (cytosol)
   Genes: srat:FY406_07335 or sif:Sinf_1273

6. 5-Amino-2-oxopentanoate:2-oxoglutarate aminotransferase, EC 2.6.1.9
   imidazole acetol-phosphate + L-Glutamate <-> 2-Oxoglutarate + L-histidinol-phosphate  (cytosol)
   Genes: seqi:A6J79_07065

7. HISTIDPHOS-RXN, EC 3.1.3.15
   L-histidinol-phosphate + H2O -> L-Histidinol + Phosphate  (cytosol)
   Genes: srat:FY406_10185

8. Histidinol dehydrogenase, EC 1.1.1.23
   NAD + L-Histidinol <-> NADH + H+ + L-Histidinal  (cytosol)
   Genes: smut:SMUGS5_05685

9. Histidinal dehydrogenase, EC 1.1.1.23
   L-Histidinal + H2O + NAD <-> L-Histidine + NADH + 2 H+  (cytosol)
   Genes: smut:SMUGS5_05685

10. D-erythro-1-(Imidazol-4-yl)glycerol 3-phosphate hydro-lyase, EC 4.2.1.19
   D-erythro-imidazol-glycerol-phosphate -> H2O + imidazole acetol-phosphate  (cytosol)
   Genes: ssah:HSISS4_00739

Genes: sga:GALLO_1464, srat:FY406_07335, sif:Sinf_1273, srat:FY406_10185, smut:SMUGS5_05685, sga:GALLO_1472, sif:Sinf_1279, seqi:A6J79_07065, smut:SMUGS5_05660, ssah:HSISS4_00739, ste:STER_1198

Subsystem: Histidine metabolism